FoF1-type ATP synthase in Micropruina glycogenica

Genome GCF_900289045.1 (Actinomycetota); 9 of 12 orthologous groups present.

- AtpA, FoF1-type ATP synthase, alpha subunit (COG0056; EC 7.1.2.2): MPLG2_RS05245 (WP_105185237.1, 544 aa)
- AtpD, FoF1-type ATP synthase, beta subunit (COG0055; EC 7.1.2.2): MPLG2_RS05235 (WP_105185235.1, 490 aa)
- AtpG, FoF1-type ATP synthase, gamma subunit (COG0224; EC 7.1.2.2): MPLG2_RS05240 (WP_105185236.1, 302 aa)
- AtpH, FoF1-type ATP synthase, delta subunit (COG0712; EC 7.1.2.2): MPLG2_RS05250 (WP_105185238.1, 264 aa)
- AtpC, FoF1-type ATP synthase, epsilon subunit (COG0355; EC 7.1.2.2): MPLG2_RS05230 (WP_105185234.1, 137 aa)
- AtpB, FoF1-type ATP synthase, membrane subunit a (COG0356; EC 7.1.2.2): MPLG2_RS05265 (WP_105185240.1, 271 aa)
- AtpF, FoF1-type ATP synthase, membrane subunit b or b' (COG0711; EC 7.1.2.2): MPLG2_RS05255 (WP_231935832.1, 177 aa)
- AtpE, FoF1-type ATP synthase, membrane subunit c/Archaeal/vacuolar-type H+-ATPase, subunit K (COG0636; EC 7.1.2.2): MPLG2_RS05260 (WP_105185239.1, 74 aa)
- AtpZ, FoF1-type ATP synthase AtpZ/Atp1/AtpQ subunit, putative Ca2+/Mg2+ transporter (COG5336; EC 7.1.2.2): MPLG2_RS05270 (WP_105187481.1, 63 aa)
Not found in this genome: AtpI (COG3312), Atp1 (COG5756), AtpR (COG5757)
